ABA biosynthesis and mediated signaling

Organism: Triticum timopheevii subsp. timopheevii
Source: Plant Reactome R-TTI-3899368

Inferred computationally, by protein orthology, from the curated rice pathway; names of forms and residue numbers follow that pathway's proteins.

Part of: Hormone signaling, transport, and metabolism
Child pathways:
- Abscisic acid biosynthesis
- Abscisic acid (ABA) mediated signaling

Participating genes (sub-pathways included) (41): Tritim_EIv0.3_0080240, Tritim_EIv0.3_0164770, Tritim_EIv0.3_0276020, Tritim_EIv0.3_0287430, Tritim_EIv0.3_0379430, Tritim_EIv0.3_0408480, Tritim_EIv0.3_0420120, Tritim_EIv0.3_0738920, Tritim_EIv0.3_0805250, Tritim_EIv0.3_0805260, Tritim_EIv0.3_0805300, Tritim_EIv0.3_0805310, Tritim_EIv0.3_0873720, Tritim_EIv0.3_0920470, Tritim_EIv0.3_0920490, Tritim_EIv0.3_0929920, Tritim_EIv0.3_0996040, Tritim_EIv0.3_1005990, Tritim_EIv0.3_1006040, Tritim_EIv0.3_1006050, Tritim_EIv0.3_1006090, Tritim_EIv0.3_1006100, Tritim_EIv0.3_1006150, Tritim_EIv0.3_1006160, Tritim_EIv0.3_1013580, Tritim_EIv0.3_1041460, Tritim_EIv0.3_1053270, Tritim_EIv0.3_1121030, Tritim_EIv0.3_1132250, Tritim_EIv0.3_1132280, Tritim_EIv0.3_1132290, Tritim_EIv0.3_1132300, Tritim_EIv0.3_1132350, Tritim_EIv0.3_1142670, Tritim_EIv0.3_1193880, Tritim_EIv0.3_1302870, Tritim_EIv0.3_1483280, Tritim_EIv0.3_1624050, Tritim_EIv0.3_1624340, Tritim_EIv0.3_1624500, Tritim_EIv0.3_1624520